A KEGG organism pathway
Organism: Helicobacter pullorum (Prokaryotes > Bacteria > Campylobacterota > Helicobacter)
Genes are placed on KEGG's reference pathway by orthology. The organism may not use every step.
Only part of this genome's gene assignments is listed here.

Genes
- pnp (NCTC13154_01238): polyribonucleotide nucleotidyltransferase [K00962; EC 2.7.7.8]
- ruvC (NCTC13154_00014): crossover junction endodeoxyribonuclease RuvC [K01159; EC 3.1.21.10]
- dnaB (NCTC13154_01717): replicative DNA helicase [K02314; EC 5.6.2.3]
- dnaG_1 (NCTC13154_00764): DNA primase [K02316; EC 2.7.7.101]
- dnaE (NCTC13154_00999): DNA polymerase III subunit alpha [K02337; EC 2.7.7.7]
- dnaN (NCTC13154_00002): DNA polymerase III subunit beta [K02338; EC 2.7.7.7]
- dnaQ (NCTC13154_01462): DNA polymerase III subunit epsilon [K02342; EC 2.7.7.7]
- dnaX (NCTC13154_00416): DNA polymerase III subunit gamma/tau [K02343; EC 2.7.7.7]
- ssb_1 (NCTC13154_00053): single-strand DNA-binding protein [K03111]
- ruvB (NCTC13154_01221): holliday junction DNA helicase RuvB [K03551; EC 5.6.2.4]
- recA (NCTC13154_00433): recombination protein RecA [K03553]
- recG (NCTC13154_01529): ATP-dependent DNA helicase RecG [K03655; EC 5.6.2.4]
- uvrD (NCTC13154_01125): ATP-dependent DNA helicase UvrD/PcrA/SRS2 [K03657; EC 5.6.2.4]
- pcrA (NCTC13154_01159): ATP-dependent DNA helicase UvrD/PcrA/SRS2 [K03657; EC 5.6.2.4]
- priA (NCTC13154_01317): primosomal protein N' (replication factor Y) (superfamily II helicase) [K04066; EC 5.6.2.4]
- recR (NCTC13154_00340): recombination protein RecR [K06187]

The pathway described above: Homologous recombination - Helicobacter pullorum
KEGG pathway hpul03440
Class: Genetic Information Processing > Replication and repair
